A KEGG organism pathway
Organism: Amygdalobacter nucleatus (Prokaryotes > Bacteria > Clostridia > Amygdalobacter)
Projected from a reference pathway through KEGG orthologs, so not all of it need apply to this organism.

Reactions
  L-Alanine <=> D-Alanine (R00401, EC 5.1.1.1). Catalysed by alanine racemase: alr (PYS63_06870).
  D-Alanine => D-Alanyl-D-alanine. ATP + 2 D-Alanine <=> ADP + Orthophosphate + D-Alanyl-D-alanine (R01150, EC 6.3.2.4). Catalysed by D-alanine-D-alanine ligase: PYS63_00035.
  L-Aspartate <=> D-Aspartate (R00491, EC 5.1.1.13). Catalysed by aspartate racemase: PYS63_05990.
  D-Glutamate => UDP-N-acetylmuramoyl-L-alanyl-D-glutamate. ATP + UDP-N-acetylmuramoyl-L-alanine + D-Glutamate <=> ADP + Orthophosphate + UDP-N-acetylmuramoyl-L-alanyl-D-glutamate (R02783, EC 6.3.2.9). Catalysed by UDP-N-acetylmuramoylalanine--D-glutamate ligase: murD (PYS63_02585).

Compounds on the reference map, across all species
Pyruvate; L-Glutamate; 2-Oxoglutarate; Oxaloacetate; Glycine; L-Alanine; L-Lysine; L-Aspartate; L-Arginine; L-Glutamine; L-Serine; L-Methionine; L-Ornithine; L-Phenylalanine; Acetaldehyde; L-Cysteine; D-Alanine; Putrescine; L-Histidine; L-Proline; Phenylpyruvate; L-Threonine; D-Glutamate; D-Aspartate; 5-Aminopentanoate; 2,5-Dioxopentanoate; D-Ornithine; N-Acetyl-L-glutamate; LL-2,6-Diaminoheptanedioate; meso-2,6-Diaminoheptanedioate; UDP-N-acetylmuramoyl-L-alanyl-D-glutamate; D-Lysine; D-Serine; D-Proline; D-Arginine; D-Cysteine; D-Glutamine; D-Threonine; D-Methionine; D-Alanyl-D-alanine; 5-Amino-2-oxopentanoic acid; Hydroxyproline; 4-Methylthio-2-oxobutanoic acid; Bacitracin; Cadaverine; D-Lombricine; 5-Oxo-D-proline; D-Phenylalanine; N-Phospho-D-lombricine; 6-Amino-2-oxohexanoate; 2-Amino-4-oxopentanoic acid; cis-4-Hydroxy-D-proline; 1-Pyrroline-2-carboxylate; 5-Guanidino-2-oxopentanoate; 5-D-Glutamyl-D-glutamyl-peptide; (2R,4S)-2,4-Diaminopentanoate; O-D-Alanyl-poly(ribitol phosphate); 1-Pyrroline-4-hydroxy-2-carboxylate; D-Alanyl-alanyl-poly(glycerolphosphate); (2R,5S)-2,5-Diaminohexanoate; N-Acetyl-D-phenylalanine; 2-Amino-5-oxohexanoate; Linatine; 2-Oxo-4-hydroxy-5-aminovalerate; Pyrrole-2-carboxylate; D-Histidine; Staphylopine; (2S)-2-Amino-4-{[(1R)-1-carboxy-2-(1H-imidazol-4-yl)ethyl]amino}butanoate; N-Acetyl-D-glutamate

This pathway is D-Amino acid metabolism - Amygdalobacter nucleatus.
KEGG pathway anq00470
Class: Metabolism > Metabolism of other amino acids

Related pathways
  Glycolysis / Gluconeogenesis; Citrate cycle (TCA cycle); Alanine, aspartate and glutamate metabolism; Glycine, serine and threonine metabolism; Cysteine and methionine metabolism; Lysine biosynthesis; Peptidoglycan biosynthesis; Pyruvate metabolism
